Organism: Manihot esculenta
Source: CassavaCyc enzyme list, placed on PMN pathways by enzyme name (computationally predicted pathway/genome database)

Reaction steps:
1. (+)-dihydrokaempferol + NADPH + dioxygen => (+)-taxifolin + NADP+ + H2O (EC 1.14.13.21)
   enzyme: flavonoid 3'-monooxygenase, encoded by Manes.05G018900, Manes.02G187000, Manes.11G019200, Manes.12G011800, Manes.13G012500, Manes.06G082700, Manes.06G085500, Manes.01G242400, Manes.02G002600, Manes.04G145700
2. (2S)-eriodictyol + dioxygen + 2-oxoglutarate => (+)-taxifolin + CO2 + succinate (EC 1.14.11.9)
   no enzyme is linked to this step in the database
3. (+)-taxifolin + NADPH + 2 H+ => (2R,3S,4S)-leucocyanidin + NADP+ (EC 1.1.1.219)
   enzyme: dihydroflavonol 4-reductase, encoded by Manes.05G157000, Manes.05G157100, Manes.03G121400, Manes.06G015200, Manes.06G162900, Manes.07G009140, Manes.07G009600, Manes.07G009900, Manes.07G009913, Manes.07G009914, Manes.07G009925, Manes.07G043702
   enzyme: dihydroquercetin 4-reductase, encoded by Manes.18G022300
   follows step 1
4. (+)-dihydrokaempferol + NADPH + H+ => (2R,3S,4S)-leucopelargonidin + NADP+ (EC 1.1.1.219)
   no enzyme is linked to this step in the database

Genes (23): Manes.05G018900, Manes.02G187000, Manes.11G019200, Manes.12G011800, Manes.13G012500, Manes.06G082700, Manes.06G085500, Manes.01G242400, Manes.02G002600, Manes.04G145700, Manes.05G157000, Manes.05G157100, Manes.03G121400, Manes.06G015200, Manes.18G022300, Manes.06G162900, Manes.07G009140, Manes.07G009600, Manes.07G009900, Manes.07G009913, Manes.07G009914, Manes.07G009925, Manes.07G043702

This is the pathway leucopelargonidin and leucocyanidin biosynthesis

Identifier: PWY1F-823
Pathway class: Leucoanthocyanidin (flavan-3,4-diols) Biosynthesis
Linked pathways: proanthocyanidins biosynthesis from flavanols -> anthocyanin biosynthesis; (2R,3S,4S)-leucocyanidin -> proanthocyanidins biosynthesis from flavanols -> anthocyanin biosynthesis; (2R,3S,4S)-leucopelargonidin -> proanthocyanidins biosynthesis from flavanols -> anthocyanin biosynthesis; (+)-dihydrokaempferol -> flavonoid biosynthesis; (2S)-naringenin -> flavonoid biosynthesis
Evidence in the reference record: experimental
References: PMID 12828368, 12435592, 15720617, 11402179, 11287230, 10504566, 10536025, 8223617, 8685272, 11030432

Summary (from the reference record of this pathway):
General background: Leucoanthocyanidins such as leucopelargonidin and leucocyanidin are colorless intermediates in the biosynthetic course to build up the corresponding colored anthocyanins (anthocyanin biosynthesis) [PMID 12828368]. Leucoanthocyanidins are compounds at a branch-point embedded in that metabolic sequence. They either can be oxidized to form anthocyanins or can be reduced to serve as precursors for catechins and proanthocyanins (proanthocyanidins biosynthesis from flavanols) [PMID 12435592] [PMID 15720617]. As such leucoanthocyanidins represent an important regulatory point to feed a range of flavonoid subclasses of diverse biological properties [PMID 11402179]. Flavonoids are extensively modified by a number of reactions such as hydroxylation, methylation, glycosylation and acylation. The hydroxylation of the flavonoid B-ring at the 3',4' or 5' position leads to a variety of flavonoids contributing to different colors of flowers and seeds [PMID 11287230]. The monohydroxylated leucopelargonidin and the dihydroxylated leucocyanidin give rise to anthocyanins adding red/pink colors to a broad variety of plants, including Arabidopsis thaliana [PMID 10504566] [PMID 10536025]. About the pathway: Leucopelargonidin and leucocyanidin derive from dihydrokaempferol and dihydroquercetin, respectively which, in turn are either formed by a Fe2+/oxoglutarate-dependent hydroxylation of naringenin to generate dihydrokaempferol and eriodictyol to make dihydroquercetin [PMID 8223617] [PMID 8685272] or a cytochrome P450-dependent monooxygenase (flavonoid 3'hydroxylase) which hydroxylates dihydrokaempferol to form dihydroquercetin [PMID 11030432]. The discernible step in the biosynthetic route towards leucoanthocyanidins is the stereospecific reduction of (2R,3R)-dihydroflavonols carried out by dihydroflavonol 4-reductase. The enzyme exhibits a pronounced substrate specificity which determines a visible pattern of anthocyanins, catechins and proanthocyanidins indicative for certain species [PMID 12435592]. The lack of the B-ring modifying enzyme flavonoid 3',5'-hydroxylase catalyzing the formation of 3',4',5'-pentahydroxylated compounds and derivatives thereof (e.g. dihydromyricetin) in Arabidopsis [PMID 10536025] prevents the biosynthesis of the glucosylated anthocyanidins delphinidin, petunidin and malvidin, contributing to the blue/violet colors in plants (compare leucodelphinidin biosynthesis).
